(R)-mevalonate biosynthesis in Hippolais icterina

Class: Metabolic intermediate biosynthesis. Proteins placed by automatic annotation (unreviewed entries).

Sub-pathway: (R)-mevalonate from acetyl-CoA
Step 2 of 3: hydroxymethylglutaryl-CoA synthase (EC 2.3.3.10). Genes: Hmgcs1 (HIPICT_R11120, A0A7L2LTR2), Hmgcs2 (HIPICT_R00422, A0A7L2M3M1)
  acetoacetyl-CoA + acetyl-CoA + H2O = (3S)-3-hydroxy-3-methylglutaryl-CoA + CoA + H(+) [RHEA:10188]
Step 3 of 3: hydroxymethylglutaryl-CoA reductase (NADPH) (EC 1.1.1.34). Genes: Hmgcr (HIPICT_R02802, A0A7L2LM90)
  (R)-mevalonate + 2 NADP(+) + CoA = (3S)-3-hydroxy-3-methylglutaryl-CoA + 2 NADPH + 2 H(+) [RHEA:15989]
